# DNA replication - Providencia rustigianii
KEGG pathway prj03030
Organism: Providencia rustigianii (Prokaryotes > Bacteria > Enterobacteria > Providencia)
Genes are placed on KEGG's reference pathway by orthology. The organism may not use every step.
Class: Genetic Information Processing > Replication and repair

[Genes]
- holE (NCTC6933_02071): DNA polymerase III subunit theta [K02345; EC 2.7.7.7]
- dnaQ (NCTC6933_00854): DNA polymerase III subunit epsilon [K02342; EC 2.7.7.7]
- dnaE_1 (NCTC6933_03140): DNA polymerase III subunit alpha [K02337; EC 2.7.7.7]
- dnaE_2 (NCTC6933_03141): DNA polymerase III subunit alpha [K02337; EC 2.7.7.7]
- dnaX (NCTC6933_02977): DNA polymerase III subunit tau [K02343; EC 2.7.7.7]
- holB (NCTC6933_02200): DNA polymerase III subunit delta' [K02341; EC 2.7.7.7]
- holA (NCTC6933_01050): DNA polymerase III subunit delta [K02340; EC 2.7.7.7]
- holD (NCTC6933_00677): DNA polymerase III subunit psi [K02344; EC 2.7.7.7]
- holC (NCTC6933_03586): DNA polymerase III subunit chi [K02339; EC 2.7.7.7]
- dnaN (NCTC6933_00002): DNA polymerase III subunit beta [K02338; EC 2.7.7.7]
- dnaB_1 (NCTC6933_00603): Replicative DNA helicase [K02314; EC 5.6.2.3]
- dnaB_2 (NCTC6933_02633): Replicative DNA helicase [K02314; EC 5.6.2.3]
- dnaB_3 (NCTC6933_02897): Replicative DNA helicase [K02314; EC 5.6.2.3]
- dnaG (NCTC6933_03240): DNA primase [K02316; EC 2.7.7.101]
- ssb_1 (NCTC6933_00607): Helix-destabilizing protein [K03111]
- ssb_2 (NCTC6933_02649): Helix-destabilizing protein [K03111]
- ssb_3 (NCTC6933_02920): Helix-destabilizing protein [K03111]
- rnhA (NCTC6933_00853): Ribonuclease HI [K03469; EC 3.1.26.4]
- rnhB (NCTC6933_03142): Ribonuclease HII [K03470; EC 3.1.26.4]
- polA (NCTC6933_00399): DNA polymerase I [K02335; EC 2.7.7.7]
- ligB (NCTC6933_00358): DNA ligase B [K01972; EC 6.5.1.2]
- ligA (NCTC6933_02435): DNA ligase [K01972; EC 6.5.1.2]
